MapMan bin: Carbohydrate metabolism > starch metabolism > degradation > sugar translocation
Species: Ananas comosus
Database: MapMan bin assignment (PLAZA 5.0)
Identifier: 3.2.3.4
Parent bin: Carbohydrate metabolism > starch metabolism > degradation
Child terms with annotated genes: Carbohydrate metabolism > starch metabolism > degradation > sugar translocation > maltose transporter (MEX) (2); Carbohydrate metabolism > starch metabolism > degradation > sugar translocation > glucose transporter (GlcT) (1)

Carbohydrate metabolism > starch metabolism > degradation > sugar translocation > maltose transporter (MEX) (2):
Aco016022, Aco017242

Carbohydrate metabolism > starch metabolism > degradation > sugar translocation > glucose transporter (GlcT) (1):
- Aco026982
